Target: A6I2X2
Organism: Rattus norvegicus (translated from human by orthology)
Evidence: text mining, prediction, high-throughput screens or automatic expansion of pathway diagrams; not curated as such by hand
Identifier: A6I2X2

Text-mined or predicted regulation:
- Transcription factors without a cited paper, each regulates transcription of A6I2X2: A0A8I5ZMQ8, A6KC47 [PAZAR, DoRothEA confidence D]; A6IYS9 [ARACNe-GTEx, HOCOMOCO, ReMap, DoRothEA confidence B]; Esr1, Six5 [ENCODE-proximal]; Ets1 [ENCODE-proximal, PAZAR, DoRothEA confidence D]